Gut microbiome atlas model msp_1840, a genome-scale metabolic model of unclassified Clostridiales Family XIII. Incertae Sedis (metagenomic species pangenome msp_1840): subsystems with one or two reactions
The model file names no subsystems; reactions are grouped by the subsystem or pathway that their identifiers have in BiGG, VMH, KEGG or MetaCyc, so a group may be only a fragment of its pathway.

(aminomethyl)phosphonate degradation
- H2O + PPi -> 2 Phosphate + 2 H+ in the cytosol. Pyrophosphate phosphohydrolase (EC 3.6.1.1), no gene assigned.

pyruvate fermentation to acetate and lactate I
- NAD + CoA + Pyruvate -> NADH + CO2 + Acetyl-CoA in the cytosol. pyruvate:NAD+ 2-oxidoreductase (CoA-acetylating) (EC 1.2.4.1, 1.8.1.4, 2.3.1.12, 1.2.1.51), no gene assigned.

C5-Branched dibasic acid metabolism
- L-threo-3-Methylaspartate <-> L-Glutamate in the cytosol. L-threo-3-Methylaspartate carboxy-aminomethylmutase (EC 5.4.99.1), no gene assigned.
- L-threo-3-Methylaspartate <-> NH3 + Mesaconate in the cytosol. L-threo-3-Methylaspartate ammonia-lyase (EC 4.3.1.2), no gene assigned.

Pentose and glucuronate interconversions
- H2O + NADP + 2,5-Dioxopentanoate -> NADPH + 2-Oxoglutarate + 2 H+ in the cytosol. 2,5-dioxopentanoate:NADP+ 5-oxidoreductase (EC 1.2.1.26), no gene assigned.
- ATP + D-Lyxulose -> ADP + D-Xylulose5-phosphate in the cytosol. ATP:D-xylulose 5-phosphotransferase (EC 2.7.1.17), no gene assigned.

superoxide radicals degradation
- 2 O2- -> O2 + H2O2 in the cytosol. Superoxide:superoxide oxidoreductase (EC 1.15.1.1), no gene assigned.

Ubiquinone and other terpenoid-quinone biosynthesis
- 2-Oxoglutarate + L-Tyrosine <-> L-Glutamate + p-hydroxyphenylpyruvate in the cytosol. L-Tyrosine:2-oxoglutarate aminotransferase (EC 2.6.1.1, 2.6.1.1, 2.6.1.9, 2.6.1.5, 2.6.1.57, 2.6.1.9), no gene assigned.
- O2 + p-hydroxyphenylpyruvate -> CO2 + Homogentisate in the cytosol. 4-Hydroxyphenylpyruvate:oxygen oxidoreductase (EC 1.13.11.27), no gene assigned.

Carbon fixation in photosynthetic organisms
- D-fructose-6-phosphate + Glyceraldehyde3-phosphate <-> D-Xylulose5-phosphate + D-Erythrose4-phosphate in the cytosol. D-Fructose 6-phosphate:D-glyceraldehyde-3-phosphate glycolaldehyde (EC 2.2.1.1), no gene assigned.
- Sedoheptulose 1,7-bisphosphate <-> Glycerone-phosphate + D-Erythrose4-phosphate in the cytosol. Sedoheptulose 1,7-bisphosphate D-glyceraldehyde-3-phosphate-lyase (EC 4.1.2.13), no gene assigned.

Biotin metabolism
- PPi + Biotinyl-5-AMP -> ATP + H+ + BIOT in the cytosol. Biotin:CoA ligase (AMP-forming) (EC 6.2.1.11, 6.3.4.9, 6.3.4.10, 6.3.4.11, 6.3.4.15), no gene assigned.
- Biotinyl-5-AMP + Apo-[carboxylase] -> AMP + Holo-[carboxylase] in the cytosol. Biotinyl-5'-AMP:apo-[carboxylase] ligase (AMP-forming) (EC 6.3.4.9, 6.3.4.10, 6.3.4.11, 6.3.4.15), no gene assigned.

Fatty acid elongation
- CoA + 3-Oxohexanoyl-CoA -> Acetyl-CoA + Butyryl-CoA in the cytosol. Acetyl-CoA:acetyl-CoA C-acetyltransferase (EC 2.3.1.9, 2.3.1.16), no gene assigned.

Inositol phosphate metabolism
- H2O + Inositol 1-phosphate -> Phosphate + H+ + L-Inositol in the cytosol. myo-Inositol 1-phosphate phosphahydrolase (EC 3.1.3.25), no gene assigned.
- H2O + Inositol 4-phosphate -> Phosphate + H+ + L-Inositol in the cytosol. myo-Inositol 4-phosphate phosphahydrolase (EC 3.1.3.25), no gene assigned.

Streptomycin biosynthesis
- H2O + Inositol 3-phosphate -> Phosphate + H+ + L-Inositol in the cytosol. 1D-myo-Inositol 3-phosphate phosphahydrolase (EC 3.1.3.25), no gene assigned.

Synthesis and degradation of ketone bodies
- HMG-CoA <-> Acetyl-CoA + Acetoacetate in the cytosol. (S)-3-Hydroxy-3-methylglutaryl-CoA acetoacetate-lyase (EC 4.1.3.4), no gene assigned.

sedoheptulose bisphosphate bypass
- ATP + Sedoheptulose7-phosphate -> ADP + Sedoheptulose 1,7-bisphosphate in the cytosol. ATP:Sedoheptulose 7-phosphate 1-phosphotransferase (EC 2.7.1.11), no gene assigned.

Benzoate degradation
- NADPH + H+ + Acetoacetyl-CoA -> NADP + (S)-3-Hydroxybutyryl-CoA in the cytosol. (S)-3-Hydroxybutanoyl-CoA:NADP+ oxidoreductase (EC 1.1.1.157), no gene assigned.
- H+ + 4-Carboxymuconolactone <-> CO2 + 3-oxoadipate-enol-lactone in the cytosol. 4-Carboxymuconolactone carboxy-lyase (EC 4.1.1.44), no gene assigned.

L-lysine biosynthesis I
- Pyruvate + L-Aspartate4-semialdehyde -> 2 H2O + H+ + Dihydrodipicolinate in the cytosol. L-Aspartate-4-semialdehyde hydro-lyase (adding pyruvate and (EC 4.2.1.52), no gene assigned.

D-Arginine and D-ornithine metabolism
- D-Ornithine <-> 2,4-Diaminopentanoate in the cytosol. D-Ornithine 4,5-aminomutase (EC 5.4.3.5), no gene assigned.
- H2O + NADP + 2,4-Diaminopentanoate <-> NADPH + NH3 + H+ + 2-Amino-4-oxopentanoate in the cytosol. D-threo-2,4-diaminopentanoate:NADP+ oxidoreductase(phosphorylating) (EC 1.2.1.12, 1.4.1.12), no gene assigned.

Ascorbate and aldarate metabolism
- 2 H2O + NAD + Glucurone -> NADH + 3 H+ + D-Glucarate in the cytosol. D-Glucuronolactone:NAD+ oxidoreductase (EC 1.2.1.3), no gene assigned.
- H2O + L-Galactose 1-phosphate -> Phosphate + H+ + L-Galactose in the cytosol. rxn07489 (EC 3.1.3.-), no gene assigned.

superpathway of seleno-compound metabolism
- O-Acetyl-L-serine + Selenide <-> Acetate + H+ + Selenocysteine in the cytosol. O3-Acetyl-L-serine acetate-lyase (adding hydrogen sulfide) (EC 2.5.1.47), no gene assigned.

Phosphonate and phosphinate metabolism
- Pyruvate + Ciliatine <-> L-Alanine + Phosphonoacetaldehyde in the cytosol. (2-Aminoethyl)phosphonate:pyruvate aminotransferase (EC 2.6.1.37), no gene assigned.

Aminobenzoate degradation
- NADPH + H+ + Chinone -> NADP + Quinol in the cytosol. NADPH:p-benzoquinone oxidoreductase (EC 1.6.5.6, 1.6.5.2), no gene assigned.

acetyl-CoA fermentation to butanoate II
- NADPH + H+ + Acetoacetyl-CoA -> NADP + 3-Hydroxybutanoyl-CoA in the cytosol. (S)-3-Hydroxybutanoyl-CoA:NADP+ oxidoreductase (EC 1.1.1.157), no gene assigned.

Limonene and pinene degradation
- H2O + NAD + Perillaldehyde -> NADH + 2 H+ + Perillic acid in the cytosol. Aldehyde:NAD+ oxidoreductase (EC 1.2.1.3), no gene assigned.

Biosynthesis of ansamycins
- ribose-5-phosphate + Aminofructose 6-phosphate -> Sedoheptulose7-phosphate + Iminoerythrose 4-phosphate in the cytosol. sedoheptulose-7-phosphate:D-glyceraldehyde-3-phosphate (EC 2.2.1.1), no gene assigned.

Naphthalene degradation
- NADH + H+ + 1-Naphthaldehyde -> NAD + 1-Naphthalenemethanol in the cytosol. alcohol:NAD+ oxidoreductase (EC 1.1.1.1), no gene assigned.
- NADH + H+ + 2-Naphthaldehyde -> NAD + (2-Naphthyl)methanol in the cytosol. alcohol:NAD+ oxidoreductase (EC 1.1.1.1), no gene assigned.

adenosylcobalamin biosynthesis II (aerobic)
- S-Adenosyl-homocysteine + H+ + Precorrin 2 -> S-Adenosyl-L-methionine + Precorrin 1 in the cytosol. S-adenosyl-L-methionine:precorrin-1 C-methyltransferase (EC 2.1.1.107), no gene assigned.
- S-Adenosyl-homocysteine + H+ + Precorrin 1 -> S-Adenosyl-L-methionine + UroporphyrinogenIII in the cytosol. S-adenosyl-L-methionine:uroporphyrinogen-III C-methyltransferase (EC 2.1.1.107), no gene assigned.

L-tyrosine degradation IV (to 4-methylphenol)
- H+ + 4-Hydroxyphenylacetate -> CO2 + p-Cresol in the cytosol. 4-hydroxyphenylacetate carboxy-lyase (EC 4.1.1.83), no gene assigned.

long-chain fatty acid activation
- ATP + CoA + H+ + Myristic acid -> PPi + AMP + Myristoyl-CoA in the cytosol. fatty-acid--CoA ligase (tetradecanoate) (EC 6.2.1.3), no gene assigned.

Ether lipid metabolism
- NADPH + H+ + O-Alkylglycerone phosphate -> NADP + 1-Alkyl-sn-glycero-3-phosphate in the cytosol. rxn06663 (EC 1.1.1.101), no gene assigned.
- Acyl-CoA + 1-Alkyl-sn-glycero-3-phosphate -> CoA + 2-Acyl-1-alkyl-sn-glycero-3-phosphate in the cytosol. Acetyl-CoA:1-alkyl-sn-glycero-3-phosphate 2-O-acetyltransferase (EC 2.3.1.51), no gene assigned.

Penicillin and cephalosporin biosynthesis
- H2O + Penam -> H+ + Penicilloic acid in the cytosol. Penicillin hydrolase (EC 3.5.2.6), no gene assigned.

UREA CYCLE
- 2 ATP + NH3 + H2CO3 -> 2 ADP + Phosphate + H+ + Carbamoylphosphate in the cytosol. rxn07456 (EC 6.3.5.5), no gene assigned.

vancomycin resistance I
- H2O + Ala-Ala <-> 2 D-Alanine in the cytosol. D-Ala-D-Ala dipeptidase (EC 3.4.13.22, 3.4.17.14), no gene assigned.

Biosynthesis of unsaturated fatty acids
- NADPH + H+ + 3-Oxostearoyl-CoA -> NADP + 3-Hydroxystearoyl-CoA in the cytosol. rxn07573 (EC 1.1.1.-), no gene assigned.

enterobacterial common antigen biosynthesis
- UDP-N-acetylglucosamine + Undecaprenylphosphate <-> UMP + Undecaprenyl diphospho N-acetyl-glucosamine in the cytosol. UDP-N-acetylglucosamine:undecaprenylphosphate N-acetylglucosamine -1-phosphate transferase (EC 2.7.8.33), no gene assigned.

superpathway of cytosolic glycolysis (plants), pyruvate dehydrogenase and TCA cycle
- NAD + CoA + 2-Oxoglutarate -> NADH + CO2 + Succinyl-CoA in the cytosol. 2-Oxogluterate dehydrogenase (EC 1.2.4.2, 1.8.1.4, 2.3.1.61), no gene assigned.

superpathway of fatty acid biosynthesis II (plant)
- NADH + H+ + (2E)-Hexadecenoyl-[acp] -> NAD + Palmitoyl-ACP in the cytosol. enoyl-[acyl-carrier-protein] reductase (NADH) (n-C16:0) (EC 1.3.1.9), no gene assigned.

superpathway of branched chain amino acid biosynthesis
- NADPH + H+ + 2-Aceto-2-hydroxybutanoate -> NADP + 2,3-Dihydroxy-3-methylvalerate in the cytosol. ketol-acid reductoisomerase (2-Acetolactate) (EC 1.1.1.86), no gene assigned.

spermine and spermidine degradation I
- Acetyl-CoA + Spermidine -> CoA + H+ + N1-Acetylspermidine in the cytosol. Spermidine acetyltransferase (EC 2.3.1.57), no gene assigned.

superpathway of phospholipid biosynthesis I (bacteria)
- Glycerol-3-phosphate + strcoa -> CoA + 1-octadecanoyl-sn-glycerol 3-phosphate in the cytosol. stearoyl-glycerol-3-phosphate O-acyltransferase (EC 2.3.1.15), no gene assigned.

sulfide oxidation III (persulfide dioxygenase)
- H2O + O2 + S-Sulfanylglutathione -> GSH + Sulfite in the cytosol. S-sulfanylglutathione:oxygen oxidoreductase (EC 1.13.11.18), no gene assigned.

ATP biosynthesis
- ADP [cytosol] + Phosphate [cytosol] + 4 H+ [extracellularC] -> H2O [cytosol] + ATP [cytosol] + 3 H+ [cytosol]. ATP synthase (four protons for one ATP) (periplasm) (EC 3.6.3.14, 7.1.2.2), no gene assigned.

L-leucine degradation I
- ADP + Phosphate + Isovaleryl-CoA -> ATP + CoA + Isovaleric acid in the cytosol. 4-Methyl-2-oxopentanoate:NAD+ oxidoreductase (EC 1.2.1.25), no gene assigned.